Protein biosynthesis > translation initiation > Pre-Initiation Complex (PIC) module > eIF3 mRNA-to-PIC binding complex > component eIF3l
Selaginella moellendorffii, MapMan bin assignment (PLAZA 5.0)

Identifier: 17.4.1.3.12
Parent bin: Protein biosynthesis > translation initiation > Pre-Initiation Complex (PIC) module > eIF3 mRNA-to-PIC binding complex

Genes assigned to this bin (1):
- SMO118G0091
